Pathway: Carbon fixation in photosynthetic organisms - Solwaraspora sp. WMMA2056
KEGG pathway solw00710
Organism: Solwaraspora sp. WMMA2056
Genes are placed on KEGG's reference pathway by orthology. The organism may not use every step.
Only part of this genome's gene assignments is listed here.
Class: Metabolism > Energy metabolism

Reactions
* D-Glyceraldehyde 3-phosphate <=> Glycerone phosphate (R01015, EC 5.3.1.1). Catalysed by triosephosphate isomerase (TIM): tpiA (O7608_17505).
